TCA cycle (aka Krebs or citric acid cycle)
Sus scrofa pathway, WikiPathways WP78
This pathway was inferred from Homo sapiens pathway WP78.gpml (WP78_r141553) with a 100.0% conversion rate.
Classified as: citric acid cycle pathway; classic metabolic pathway

The citric acid cycle, also known as the tricarboxylic acid cycle (TCA cycle) or the Krebs cycle, (or rarely, the Szent-Gyorgyi-Krebs cycle) is a series of enzyme-catalysed chemical reactions of central importance in all living cells that use oxygen as part of cellular respiration. In eukaryotes, the citric acid cycle occurs in the matrix of the mitochondrion. The components and reactions of the citric acid cycle were established by seminal work from both Albert Szent-Gyorgyi and Hans Krebs). 
Source: [Wikipedia]((https://en.wikipedia.org/wiki/Citric_acid_cycle))

Proteins on this pathway have targeted assays available via the CPTAC Assay Portal

Interactions:
- [Metabolism of amino acids] leads to acetyl-CoA (dashed line)
- [Degradation of fatty acids] leads to acetyl-CoA (dashed line)
- [Glucose metabolism] leads to acetyl-CoA (dashed line)
- [Urea cycle] leads to fumarate (dashed line)
- fumarate <=> (S)-malate (also taking part, side not shown in the drawing: water; catalysed by FH)
- (S)-malate <=> oxaloacetate (also taking part, side not shown in the drawing: NAD, NADH; catalysed by MDH2; PMID 7730305, 7730304)
- oxaloacetate + acetyl-CoA is converted to citrate + CoA (also taking part, side not shown in the drawing: water; catalysed by CS; PMID 7060582)
- citrate leads to [Fatty acid synthesis] (dashed line)
- cis-aconitate <=> citrate (also taking part, side not shown in the drawing: water; catalysed by ACO2; PMID 13018271, 949837)
- D-threo-Isocitrate <=> cis-aconitate (also taking part, side not shown in the drawing: water; catalysed by ACO2; PMID 13018271, 949837)
- D-threo-Isocitrate + NAD is converted to 2-oxoglutarate + CO₂ + NADH (catalysed by (IDH3B, IDH3G, IDH3A); PMID 8187868, 3724458)
- 2-oxoglutarate + CO₂ + NADPH is converted to D-threo-Isocitrate + NADP (catalysed by IDH2; PMID 8187868, 3052428, 7961626, 12234803)
- 2-oxoglutarate + NAD + CoA is converted to succinyl-CoA + CO₂ + NADH (catalysed by (DLST, DLD, OGDH); PMID 10672230)
- succinyl-CoA + (GDP, Pi) is converted to succinate + (GTP, CoA) (catalysed by SUCLG2:SUCLG1 complex; PMID 9765290)
- succinyl-CoA + (ADP, Pi) is converted to succinate + (ATP, CoA) (catalysed by SUCLA2:SUCLG1 complex)
- succinate + ubiquinone-10 is converted to fumarate + ubiquinol-10 (catalysed by (SDHA, SDHC, SDHD, SDHB))
- succinate leads to [Electron transport chain] (dashed line)
- succinate + (GTP, CoA) is converted to succinyl-CoA + (GDP, Pi) (catalysed by SUCLG2:SUCLG1 complex; PMID 9765290)
- succinate + (ATP, CoA) is converted to succinyl-CoA + (ADP, Pi) (catalysed by SUCLA2:SUCLG1 complex)

Genes and proteins (18): IDH3B, SDHA, SUCLG2, ACO2, SUCLG1, DLST, IDH3G, SDHC, IDH2, SDHD, SDHB, CS, IDH3A, DLD, OGDH, FH, MDH2, SUCLA2

Metabolites: GTP (HMDB0001273), GDP (HMDB0001201), CO₂ (HMDB0001967), water (HMDB0002111), NADH (HMDB0001487), oxaloacetate (HMDB0000223), ubiquinone-10 (HMDB0001072), cis-aconitate (HMDB0000072), NADP (HMDB0000217), D-threo-Isocitrate (HMDB0000193), NAD (HMDB0000902), ubiquinol-10 (HMDB0013111), (S)-malate (HMDB0000156), succinate (HMDB0000254), ATP (HMDB0000538), CoA (HMDB0001423), acetyl-CoA (HMDB0001206), 2-oxoglutarate (HMDB0000208), ADP (HMDB0001341), NADPH (HMDB0000221), citrate (HMDB0000094), fumarate (HMDB0000134), succinyl-CoA (HMDB0001022), Pi (HMDB0001429)

Linked pathways: Degradation of fatty acids; Metabolism of amino acids; Electron transport chain; Urea cycle; Fatty acid synthesis; Glucose metabolism
Diagram labels: Mitochondrion
Notes on components:
- GTP: The ChEBI ID with the correct charge is: 37565
- GDP: The ChEBI ID with the correct charge is: 58189
- NADH: The ChEBI ID with the correct charge is: 57945
- cis-aconitate: The ChEBI ID with the correct charge is: 16383
- D-threo-Isocitrate: The ChEBI ID with the correct charge is: 15562
- [Metabolism of amino acids]: Not all metabolic pathways of amino acids are connected to the TCa cycle.
- succinate: The ChEBI ID with the correct charge is: 30031
- ATP: The ChEBI ID with the correct charge is: 30616
- CoA: The ChEBI ID with the correct charge is: 57287
- acetyl-CoA: The ChEBI ID with the correct charge is: 57288
- ADP: The ChEBI ID with the correct charge is: 456216
- NADPH: The ChEBI ID with the correct charge is: 57783
- succinyl-CoA: The ChEBI ID with the correct charge is: 57292
Literature for components:
- SUCLG2: PMID 15234968
References:
- Des Rosiers C et al. (1995) Isotopomer analysis of citric acid cycle and gluconeogenesis in rat liver. Reversibility of isocitrate dehydrogenase and involvement of ATP-citrate lyase in gluconeogenesis. J Biol Chem. PMID 7730304
- Des Rosiers C et al. (1994) Reversibility of the mitochondrial isocitrate dehydrogenase reaction in the perfused rat liver. Evidence from isotopomer analysis of citric acid cycle intermediates. J Biol Chem. PMID 7961626
- Liu TC et al. (1993) Identification of two missense mutations in a dihydrolipoamide dehydrogenase-deficient patient. Proc Natl Acad Sci U S A. PMID 8506365
- Comte B et al. (2002) Reverse flux through cardiac NADP(+)-isocitrate dehydrogenase under normoxia and ischemia. Am J Physiol Heart Circ Physiol. PMID 12234803
- Sazanov LA et al. (1994) Proton-translocating transhydrogenase and NAD- and NADP-linked isocitrate dehydrogenases operate in a substrate cycle which contributes to fine regulation of the tricarboxylic acid cycle activity in mitochondria. FEBS Lett. PMID 8187868
- Sheu KF et al. (1999) The alpha-ketoglutarate dehydrogenase complex. Ann N Y Acad Sci. PMID 10672230
- Gabriel JL et al. (1986) Activity of purified NAD-specific isocitrate dehydrogenase at modulator and substrate concentrations approximating conditions in mitochondria. Metabolism. PMID 3724458
- Hoek JB et al. (1988) Physiological roles of nicotinamide nucleotide transhydrogenase. Biochem J. PMID 3052428
- Greksák M et al. (1982) Citrate synthesis in intact rat-liver mitochondria is irreversible. Eur J Biochem. PMID 7060582
- Krebs, H. A. et al. (1937) The Role of Citric Acid in Intermediate Metabolism in Animal Tissues. Enzymologia. PMID 6998725
- Fernandez CA et al. (1995) Modeling of liver citric acid cycle and gluconeogenesis based on 13C mass isotopomer distribution analysis of intermediates. J Biol Chem. PMID 7730305
- Krebs HA et al. (1952) The conversion of citrate into cis-aconitate and isocitrate in the presence of aconitase. Biochem J. PMID 13018271
- Lawson AM et al. (1976) Urinary organic acids in man. I. Normal patterns. Clin Chem. PMID 949837
- Lambeth DO et al. (2004) Expression of two succinyl-CoA synthetases with different nucleotide specificities in mammalian tissues. J Biol Chem. PMID 15234968
- Johnson JD et al. (1998) Characterization of the ATP- and GTP-specific succinyl-CoA synthetases in pigeon. The enzymes incorporate the same alpha-subunit. J Biol Chem. PMID 9765290